7,8-dihydroneopterin triphosphate biosynthesis in Stenotrophomonas humi

Class: Cofactor biosynthesis. Proteins placed by automatic annotation (unreviewed entries).

Sub-pathway: 7,8-dihydroneopterin triphosphate from GTP
Step 1 of 1: GTP cyclohydrolase I (EC 3.5.4.16). Genes: folE (ABB26_17590, A0A0R0C821)
  GTP + H2O = 7,8-dihydroneopterin 3'-triphosphate + formate + H(+) [RHEA:17473]
